EIF5A hypusination in Malassezia globosa CBS 7966

Class: Protein modification. Proteins placed by automatic annotation (unreviewed entries).

Member: deoxyhypusine monooxygenase (EC 1.14.99.29). Genes: LIA1 (MGL_2350, A8Q3A9)
  [eIF5A protein]-deoxyhypusine + AH2 + O2 = [eIF5A protein]-hypusine + A + H2O [RHEA:14101]
